Organism: Ruegeria halocynthiae. Proteins placed by automatic annotation (unreviewed entries).

Sub-pathway: dinitrogen from nitrate
Step 4 of 4: nitrous-oxide reductase (EC 1.7.2.4). Genes: nosZ (SAMN05444358_10487, A0A1H3AB28)
  N2 + 2 Fe(III)-[cytochrome c] + H2O = nitrous oxide + 2 Fe(II)-[cytochrome c] + 2 H(+) [RHEA:43108]

Pathway: nitrate reduction (denitrification) (nitrogen metabolism) in Ruegeria halocynthiae.
